Virion - Human immunodeficiency virus - Zonotrichia leucophrys gambelii (white-crowned sparrow)
KEGG pathway zle03260
Organism: Zonotrichia leucophrys gambelii (white-crowned sparrow) (Eukaryotes > Animals > Birds > Passeriformes)
Projected from a reference pathway through KEGG orthologs, so not all of it need apply to this organism.
Only part of this genome's gene assignments is listed here.
Class: Genetic Information Processing > Information processing in viruses

## Genes
- 135443122: C-C chemokine receptor type 5-like [K04180]
- 135443123: C-C chemokine receptor type 5-like [K04180]
- CXCR4 (135450238): C-X-C chemokine receptor type 4 [K04189]
- CD4 (135442737): T-cell surface glycoprotein CD4 [K06454]
